Gut microbiome atlas model msp_1495: Propanoate metabolism
Organism: unclassified Phascolarctobacterium (metagenomic species pangenome msp_1495)
8 reactions.
The model file names no subsystems; reactions are grouped by the subsystem or pathway that their identifiers have in BiGG, VMH, KEGG or MetaCyc, so a group may be only a fragment of its pathway.

1. (2S,3R)-3-Hydroxybutane-1,2,3-tricarboxylate pyruvate-lyase, EC 4.1.3.30
   Methylisocitrate -> Pyruvate + Succinate  (cytosol)

2. 2-Hydroxybutyrate:NAD+ oxidoreductase, EC 1.1.1.27
   NADH + H+ + 2-Oxobutyrate -> NAD + 2-Hydroxybutyrate  (cytosol)

3. Lactoyl-CoA hydro-lyase, EC 4.2.1.54
   Lactoyl-CoA <-> H2O + Acrylyl-CoA  (cytosol)

4. Propanoyl-CoA:(acceptor) 2,3-oxidoreductase, EC 1.3.99.3
   Propionyl-CoA + Electron-transferring flavoprotein <-> Acrylyl-CoA + Reduced electron-transferring flavoprotein  (cytosol)

5. 2-Hydroxybutane-1,2,3-tricarboxylate hydro-lyase, EC 4.2.1.79
   2-Methylcitrate <-> H2O + cis-2-Methylaconitate  (cytosol)

6. Acetyl-CoA:formate C-acetyltransferase, EC 2.3.1.54
   CoA + 2-Oxobutyrate -> Formate + Propionyl-CoA  (cytosol)

7. acetyl-CoA:phosphate acetyltransferase, EC 2.3.1.8
   Phosphate + H+ + Propionyl-CoA <-> CoA + Propionyl phosphate  (cytosol)

8. ATP:acetate phosphotransferase, EC 2.7.2.1, 2.7.2.15
   ADP + Propionyl phosphate -> ATP + H+ + Propionate  (cytosol)